EMBL GEMs Halioglobus japonicus NBRC 107739: PHAs Metabolism
Organism: Halioglobus japonicus NBRC 107739
10 reactions and 1 gene.
The model file names no subsystems; reactions are grouped by the subsystem or pathway that their identifiers have in BiGG, VMH, KEGG or MetaCyc, so a group may be only a fragment of its pathway.

reaction | equation | compartment | EC | gene rule | PMID
3 Hydroxyacyl ACPCoA Transacylase | (R)-3-Hydroxydecanoyl-[acyl-carrier protein] + CoA <=> Acyl carrier protein + (R)-Hydroxydecanoyl-CoA | cytosol | - | - | -
3 Hydroxyacyl ACPCoA Transacylase | (R)-3-Hydroxydodecanoyl-[acyl-carrier protein] + CoA <=> Acyl carrier protein + (R)-3-Hydroxydodecanoyl-CoA | cytosol | - | - | -
3 Hydroxyacyl ACPCoA Transacylase | (R)-3-Hydroxytetradecanoyl-[acyl-carrier protein] + CoA <=> Acyl carrier protein + (R)-3-hydroxytetradecanoyl-coa | cytosol | - | - | -
3 Hydroxyacyl ACPCoA Transacylase | (R)-3-Hydroxyhexanoyl-[acyl-carrier protein] + CoA <=> Acyl carrier protein + (R)-Hydroxyhexanoyl-CoA | cytosol | - | - | -
3 Hydroxyacyl ACPCoA Transacylase | (R)-3-Hydroxyoctanoyl-[acyl-carrier protein] + CoA <=> Acyl carrier protein + (R)-Hydroxyoctanoyl-CoA | cytosol | - | - | -
3R  3 Hydroxyacyl CoANADP oxidoreductase | 3-Oxooctanoyl-CoA + H+ + NADPH <=> NADP+ + (R)-Hydroxyoctanoyl-CoA | cytosol | 1.1.1.36 | WP_084200009.1 | -
3R  3 Hydroxyacyl CoANADP oxidoreductase | 3-Oxohexanoyl-CoA + H+ + NADPH <=> NADP+ + (R)-Hydroxyhexanoyl-CoA | cytosol | 1.1.1.36 | WP_084200009.1 | -
3R  3 Hydroxyacyl CoANADP oxidoreductase | 3-Oxotetradecanoyl-CoA + H+ + NADPH <=> NADP+ + (R)-3-hydroxytetradecanoyl-coa | cytosol | 1.1.1.36 | WP_084200009.1 | -
R  Hydroxyacyl CoANADP oxidoreductase | 3-Oxododecanoyl-CoA + H+ + NADPH <=> NADP+ + (R)-3-Hydroxydodecanoyl-CoA | cytosol | - | WP_084200009.1 | -
3R  3 Hydroxyacyl CoANADP oxidoreductase | 3-Oxodecanoyl-CoA + H+ + NADPH <=> NADP+ + (R)-Hydroxydecanoyl-CoA | cytosol | 1.1.1.36 | WP_084200009.1 | -